Pathway: Porphyrin metabolism - Natrinema pellirubrum
KEGG pathway npe00860
Organism: Natrinema pellirubrum (Prokaryotes > Archaea > Methanobacteriota > Natrinema)
The steps and any description are KEGG's general ones. This genome's genes are matched to them by orthology.
Class: Metabolism > Metabolism of cofactors and vitamins

## Heme biosynthesis, archaea, siroheme => heme (module M00847, complete in this genome)
(1) Siroheme => 12,18-Didecarboxysiroheme. Siroheme <=> 12,18-Didecarboxysiroheme + 2 CO2 (R12000, EC 4.1.1.111). Catalysed by siroheme decarboxylase: Natpe_0577, Natpe_3535.
(2) 12,18-Didecarboxysiroheme <=> Fe-coproporphyrin III (R12001). Catalysed by Fe-coproporphyrin III synthase: Natpe_2455, Natpe_2538.
(3) Fe-coproporphyrin III => Heme. Fe-coproporphyrin III + 2 S-Adenosyl-L-methionine <=> Heme + 2 CO2 + 2 5'-Deoxyadenosine + 2 L-Methionine (R12002, EC 1.3.98.6). Catalysed by AdoMet-dependent heme synthase: Natpe_2540. Alternatively: Fe-coproporphyrin III + 2 Hydrogen peroxide <=> Heme + 2 CO2 + 4 H2O (R11522, EC 1.3.98.5). Catalysed by hydrogen peroxide-dependent heme synthase: Natpe_0437.

## Cobalamin biosynthesis, anaerobic, uroporphyrinogen III => sirohydrochlorin => cobyrinate a,c-diamide (module M00924, partly present)
(1) Uroporphyrinogen III => Precorrin 2. 2 S-Adenosyl-L-methionine + Uroporphyrinogen III <=> 2 S-Adenosyl-L-homocysteine + Precorrin 2 (R03194, EC 2.1.1.107). Catalysed by uroporphyrin-III C-methyltransferase: Natpe_3793.
(2) Precorrin 2 => Sirohydrochlorin. Precorrin 2 + NAD+ <=> Sirohydrochlorin + NADH + H+ (R03947, EC 1.3.1.76). Catalysed by precorrin-2 dehydrogenase: Natpe_0576.
(3) Sirohydrochlorin => Cobalt-sirohydrochlorin. Sirohydrochlorin + Cobalt ion <=> Cobalt-sirohydrochlorin + 2 H+ (R05807, EC 4.99.1.3). Catalysed by sirohydrochlorin cobaltochelatase: Natpe_2695, Natpe_2749.
(4) Cobalt-sirohydrochlorin => Cobalt-factor III. Cobalt-sirohydrochlorin + S-Adenosyl-L-methionine <=> Cobalt-factor III + S-Adenosyl-L-homocysteine (R05808, EC 2.1.1.151). Catalysed by precorrin-2/cobalt-factor-2 C20-methyltransferase: Natpe_2702.
(5) Cobalt-factor III => Cobalt-precorrin 4. S-Adenosyl-L-methionine + Cobalt-factor III + Reduced acceptor <=> S-Adenosyl-L-homocysteine + Cobalt-precorrin 4 + Acceptor (R11580, EC 2.1.1.272). Catalysed by precorrin-3B C17-methyltransferase / cobalt-factor III methyltransferase: Natpe_2698, Natpe_2699.
(6) Cobalt-precorrin 4 => Cobalt-precorrin 5A. Cobalt-precorrin 4 + S-Adenosyl-L-methionine <=> Cobalt-precorrin 5A + S-Adenosyl-L-homocysteine (R05810, EC 2.1.1.271). Catalysed by precorrin-4/cobalt-precorrin-4 C11-methyltransferase: Natpe_2701.
(7) Cobalt-precorrin 5A => Cobalt-precorrin 5B. Cobalt-precorrin 5A + H2O <=> Cobalt-precorrin 5B + Acetaldehyde (R07772, EC 3.7.1.12). Catalysed by cobalt-precorrin 5A hydrolase: Natpe_2700.
(8) Cobalt-precorrin 5B => Cobalt-precorrin 6. Reaction R07773. No gene is listed for this step.
(9) Cobalt-precorrin 6 => Cobalt-dihydro-precorrin 6. Reaction R05812. No gene is listed for this step.
(10) Cobalt-dihydro-precorrin 6 => Cobalt-precorrin 7. Cobalt-dihydro-precorrin 6 + S-Adenosyl-L-methionine <=> Cobalt-precorrin 7 + S-Adenosyl-L-homocysteine + CO2 (R07774, EC 2.1.1.196). Catalysed by cobalt-precorrin-6B (C15)-methyltransferase: Natpe_2703.
(11) Cobalt-precorrin 7 => Cobalt-precorrin 8. Cobalt-precorrin 7 + S-Adenosyl-L-methionine <=> Cobalt-precorrin 8 + S-Adenosyl-L-homocysteine (R07775, EC 2.1.1.289). Catalysed by cobalt-precorrin-7 (C5)-methyltransferase: Natpe_2709.
(12) Cobalt-precorrin 8 <=> Cobyrinate (R05814, EC 5.4.99.60). Catalysed by precorrin-8X/cobalt-precorrin-8 methylmutase: Natpe_2710.
(13) Cobyrinate => Cob(II)yrinate a,c diamide. Cobyrinate + 2 L-Glutamine + 2 ATP + 2 H2O <=> Cob(II)yrinate a,c diamide + 2 L-Glutamate + 2 ADP + 2 Orthophosphate (R05815, EC 6.3.5.11). Catalysed by cobyrinic acid a,c-diamide synthase: Natpe_2705.

## Siroheme biosynthesis, glutamyl-tRNA => siroheme (module M00846, partly present)
(1) L-Glutamyl-tRNA(Glu) => (S)-4-Amino-5-oxopentanoate. L-Glutamyl-tRNA(Glu) + NADPH + H+ <=> (S)-4-Amino-5-oxopentanoate + tRNA(Glu) + NADP+ (R04109, EC 1.2.1.70). Catalysed by glutamyl-tRNA reductase: Natpe_0575, Natpe_2456.
(2) (S)-4-Amino-5-oxopentanoate => 5-Aminolevulinate. 5-Aminolevulinate <=> (S)-4-Amino-5-oxopentanoate (R02272, EC 5.4.3.8). Catalysed by glutamate-1-semialdehyde 2,1-aminomutase: Natpe_2485, Natpe_3788.
(3) 5-Aminolevulinate => Porphobilinogen. 2 5-Aminolevulinate <=> Porphobilinogen + 2 H2O (R00036, EC 4.2.1.24). Catalysed by porphobilinogen synthase: Natpe_3785.
(4) Porphobilinogen => Hydroxymethylbilane. 4 Porphobilinogen + H2O <=> Hydroxymethylbilane + 4 Ammonia (R00084, EC 2.5.1.61). Catalysed by hydroxymethylbilane synthase: Natpe_3792.
(5) Hydroxymethylbilane => Uroporphyrinogen III. Hydroxymethylbilane <=> Uroporphyrinogen III + H2O (R03165, EC 4.2.1.75). Catalysed by uroporphyrinogen-III synthase: Natpe_1815, Natpe_3794.
(6) Uroporphyrinogen III => Precorrin 2. Reaction R03194 (Natpe_3793), as in step 1 of module M00924.
(7) Precorrin 2 => Sirohydrochlorin. Reaction R03947 (Natpe_0576), as in step 2 of module M00924.
(8) Sirohydrochlorin => Siroheme. Reaction R02864. No gene is listed for this step.

## Cobalamin biosynthesis, aerobic, uroporphyrinogen III => precorrin 2 => cobyrinate a,c-diamide (module M00925, partly present)
(1) Uroporphyrinogen III => Precorrin 2. Reaction R03194 (Natpe_3793), as in step 1 of module M00924.
(2) Precorrin 2 => Precorrin 3A. S-Adenosyl-L-methionine + Precorrin 2 <=> S-Adenosyl-L-homocysteine + Precorrin 3A + H+ (R03948, EC 2.1.1.130). Catalysed by precorrin-2/cobalt-factor-2 C20-methyltransferase: Natpe_2702.
(3) Precorrin 3A => Precorrin 3B. Reaction R05217. No gene is listed for this step.
(4) Precorrin 3B => Precorrin 4. S-Adenosyl-L-methionine + Precorrin 3B <=> S-Adenosyl-L-homocysteine + Precorrin 4 (R05180, EC 2.1.1.131). Catalysed by precorrin-3B C17-methyltransferase / cobalt-factor III methyltransferase: Natpe_2698, Natpe_2699.
(5) Precorrin 4 => Precorrin 5. S-Adenosyl-L-methionine + Precorrin 4 <=> S-Adenosyl-L-homocysteine + Precorrin 5 (R05181, EC 2.1.1.133). Catalysed by precorrin-4/cobalt-precorrin-4 C11-methyltransferase: Natpe_2701.
(6) Precorrin 5 => Precorrin 6X. Reaction R05219. No gene is listed for this step.
(7) Precorrin 6X => Precorrin 6Y. Reaction R05150. No gene is listed for this step.
(8) Precorrin 6Y => Precorrin 8X. Reaction R05149. No gene is listed for this step.
(9) Precorrin 8X <=> Hydrogenobyrinate (R05177, EC 5.4.99.61). Catalysed by precorrin-8X/cobalt-precorrin-8 methylmutase: Natpe_2710.
(10) Hydrogenobyrinate => Hydrogenobyrinate a,c diamide. Hydrogenobyrinate + 2 L-Glutamine + 2 ATP + 2 H2O <=> Hydrogenobyrinate a,c diamide + 2 Orthophosphate + 2 L-Glutamate + 2 ADP (R05224, EC 6.3.5.9). Catalysed by cobyrinic acid a,c-diamide synthase: Natpe_2705.
(11) Hydrogenobyrinate a,c diamide => Cob(II)yrinate a,c diamide. Hydrogenobyrinate a,c diamide + Cobalt ion + ATP + H2O <=> Cob(II)yrinate a,c diamide + Orthophosphate + ADP + H+ (R05227, EC 6.6.1.2). Catalysed by cobaltochelatase CobN: Natpe_2711.

## Cobalamin biosynthesis, cobyrinate a,c-diamide => cobalamin (module M00122, partly present)
(1) Cob(II)yrinate a,c diamide => Adenosyl cobyrinate a,c diamide. 2 ATP + 2 Cob(II)yrinate a,c diamide + [Reduced NADPH---hemoprotein reductase] <=> 2 Triphosphate + 2 Adenosyl cobyrinate a,c diamide + [Oxidized NADPH---hemoprotein reductase] (R12184, EC 2.5.1.17). Catalysed by cob(I)alamin adenosyltransferase: Natpe_1587; cob(I)alamin adenosyltransferase: Natpe_1243.
(2) Adenosyl cobyrinate a,c diamide => Adenosyl cobyrinate hexaamide. Adenosyl cobyrinate a,c diamide + 4 L-Glutamine + 4 ATP + 4 H2O <=> Adenosyl cobyrinate hexaamide + 4 L-Glutamate + 4 Orthophosphate + 4 ADP (R05225, EC 6.3.5.10). Catalysed by adenosylcobyric acid synthase: Natpe_1250.
(3) Adenosyl cobyrinate hexaamide => Adenosyl cobinamide. ATP + Adenosyl cobyrinate hexaamide + (R)-1-Aminopropan-2-ol <=> ADP + Orthophosphate + Adenosyl cobinamide (R07302, EC 6.3.1.10). Catalysed by adenosylcobinamide-phosphate synthase: Natpe_1097.
(4) Adenosyl cobinamide => Adenosyl cobinamide phosphate. Reaction R05221 or R06558. No gene is listed for this step.
* Alternative to steps 3-4: Adenosyl cobyrinate hexaamide => Adenosyl cobinamide phosphate. Adenosyl cobyrinate hexaamide + D-1-Aminopropan-2-ol O-phosphate + ATP <=> Adenosyl cobinamide phosphate + ADP + Orthophosphate (R06529, EC 6.3.1.10). Catalysed by adenosylcobinamide-phosphate synthase: Natpe_1097.
(5) Adenosyl cobinamide phosphate => Adenosine-GDP-cobinamide. Adenosyl cobinamide phosphate + GTP <=> Adenosine-GDP-cobinamide + Diphosphate (R05222, EC 2.7.7.62). Catalysed by adenosylcobinamide-phosphate guanylyltransferase: Natpe_1095.
(6) New starting compound: Dimethylbenzimidazole => N1-(5-Phospho-alpha-D-ribosyl)-5,6-dimethylbenzimidazole. Reaction R04148. No gene is listed for this step.
(7) N1-(5-Phospho-alpha-D-ribosyl)-5,6-dimethylbenzimidazole => alpha-Ribazole. Reaction R04594. No gene is listed for this step.
(8) Adenosine-GDP-cobinamide + alpha-Ribazole => Cobamide coenzyme. Cobamide coenzyme + GMP <=> Adenosine-GDP-cobinamide + alpha-Ribazole (R05223, EC 2.7.8.26). Catalysed by adenosylcobinamide-GDP ribazoletransferase: Natpe_1096.

## Further reactions
* L-Glutamate => L-Glutamyl-tRNA(Glu). tRNA(Glu) + L-Glutamate + ATP <=> L-Glutamyl-tRNA(Glu) + Diphosphate + AMP (R05578, EC 6.1.1.17). Catalysed by glutamyl-tRNA synthetase: Natpe_1699.
* Cob(I)yrinate a,c diamide => Adenosyl cobyrinate a,c diamide. Cob(I)yrinate a,c diamide + ATP <=> Adenosyl cobyrinate a,c diamide + Triphosphate (R05220, EC 2.5.1.17). Catalysed by cob(I)alamin adenosyltransferase: Natpe_1587; cob(I)alamin adenosyltransferase: Natpe_1243.
* Protoporphyrin => Magnesium protoporphyrin. ATP + Protoporphyrin + Magnesium cation + H2O <=> ADP + Orthophosphate + Magnesium protoporphyrin + 2 H+ (R03877, EC 6.6.1.1). Catalysed by magnesium chelatase subunit D: Natpe_2712.
* Fe2+ => Fe3+. Oxygen + 4 Fe2+ + 4 H+ <=> 4 Fe3+ + 2 H2O (R00078, EC 1.16.3.1). Catalysed by bacterioferritin: Natpe_0985.
* Heme => Heme O. Heme + H2O + trans,trans-Farnesyl diphosphate <=> Heme O + Diphosphate (R07411, EC 2.5.1.141). Catalysed by heme o synthase: Natpe_2378, Natpe_2850.
* Heme O => Heme A. Heme O + H2O + 2 Acceptor <=> Heme A + 2 Reduced acceptor (R07412, EC 1.17.99.9). Catalysed by heme a synthase: Natpe_2160.
* Adenosyl cobinamide => Adenosyl cobyrinate hexaamide. Adenosyl cobyrinate hexaamide + (R)-1-Aminopropan-2-ol <=> Adenosyl cobinamide + H2O (R05226, EC 3.5.1.90). Catalysed by adenosylcobinamide hydrolase: Natpe_1092.
* Cob(I)alamin => Cobamide coenzyme. ATP + Cob(I)alamin <=> Triphosphate + Cobamide coenzyme (R01492, EC 2.5.1.17). Catalysed by cob(I)alamin adenosyltransferase: Natpe_1587; cob(I)alamin adenosyltransferase: Natpe_1243.
* L-Threonine O-3-phosphate => D-1-Aminopropan-2-ol O-phosphate. L-Threonine O-3-phosphate <=> D-1-Aminopropan-2-ol O-phosphate + CO2 (R06530, EC 4.1.1.81). Catalysed by threonine-phosphate decarboxylase: Natpe_1093.
* Cobinamide => Adenosyl cobinamide. ATP + Cobinamide <=> Triphosphate + Adenosyl cobinamide (R07268, EC 2.5.1.17). Catalysed by cob(I)alamin adenosyltransferase: Natpe_1587; cob(I)alamin adenosyltransferase: Natpe_1243.

## Modules complete in this genome
* Heme biosynthesis, archaea, siroheme => heme (M00847)
